# Sulfur relay system - Butyricimonas virosa
KEGG pathway bvir04122
Organism: Butyricimonas virosa (Prokaryotes > Bacteria > Bacteroidota > Butyricimonas)
Genes are placed on KEGG's reference pathway by orthology. The organism may not use every step.
Class: Genetic Information Processing > Folding, sorting and degradation

Ubiquitin and ubiquitin-like proteins (Ubls) are signalling messengers that control many cellular functions, such as cell proliferation, apoptosis, and DNA repair. It is suggested that Ub-protein modification evolved from prokaryotic sulfurtransfer systems. Molybdenum cofactor (Moco) and thiamin are sulfur-containing cofactors whose biosynthesis includes a key sulfur transfer step that uses unique sulfur carrier proteins, MoaD and ThiS. Ubiquitin, MoaD, and ThiS are all structurally related proteins whose C-termini are activated through adenylation by homologous E1-like enzymes. s2T biosynthesis may share similar chemistry with Moco and thiamin synthesis. In Saccharomyces cerevisiae, Urm1 and Uba4 function as part of a ubl protein conjugation system, though they have sequence homology to bacterial sulfur-transfer enzymes and the ability to function in sulfur transfer.

## Genes
- mnmA (I6J59_06825): tRNA 2-thiouridine(34) synthase MnmA [K00566; EC 2.8.1.13]
- mnmA (I6J59_07475): tRNA 2-thiouridine(34) synthase MnmA [K00566; EC 2.8.1.13]
- I6J59_13465: HesA/MoeB/ThiF family protein [K21147; EC 2.7.7.80, 2.7.7.-, 2.8.1.11, 2.8.1.-]
- thiS (I6J59_13435): sulfur carrier protein ThiS [K03154]
